L-isoleucine biosynthesis in Posidoniimonas polymericola

Class: Amino-acid biosynthesis. Proteins placed by automatic annotation (unreviewed entries).

Sub-pathway: 2-oxobutanoate from pyruvate
Step 1 of 3: (R)-citramalate synthase (EC 2.3.3.21). Genes: leuA_1 (Pla123a_34550, A0A5C5YID8)
  pyruvate + acetyl-CoA + H2O = (3R)-citramalate + CoA + H(+) [RHEA:19045]

Sub-pathway: L-isoleucine from 2-oxobutanoate
Step 1 of 4: acetolactate synthase (EC 2.2.1.6). Genes: ilvH (Pla123a_00830, A0A5C5ZDQ5), ilvB (Pla123a_03400, A0A5C5ZG35)
  2 pyruvate + H(+) = (2S)-2-acetolactate + CO2 [RHEA:25249]
Step 2 of 4: ketol-acid reductoisomerase (NADP(+)) (EC 1.1.1.86); ketol-acid reductoisomerase [NAD(P)(+)] (EC 1.1.1.383). Genes: ilvC (Pla123a_00820, A0A5C5ZDN7)
  (2R)-2,3-dihydroxy-3-methylbutanoate + NADP(+) = (2S)-2-acetolactate + NADPH + H(+) [RHEA:22068]
  (2R,3R)-2,3-dihydroxy-3-methylpentanoate + NADP(+) = (S)-2-ethyl-2-hydroxy-3-oxobutanoate + NADPH + H(+) [RHEA:13493]
Step 3 of 4: dihydroxy-acid dehydratase (EC 4.2.1.9). Genes: ilvD_1 (Pla123a_20200, A0A5C5YR64)
  (2R)-2,3-dihydroxy-3-methylbutanoate = 3-methyl-2-oxobutanoate + H2O [RHEA:24809]
  (2R,3R)-2,3-dihydroxy-3-methylpentanoate = (S)-3-methyl-2-oxopentanoate + H2O [RHEA:27694]
Step 4 of 4: branched-chain-amino-acid transaminase (EC 2.6.1.42). Genes: ilvE_2 (Pla123a_39300, A0A5C5YEW2)
  L-isoleucine + 2-oxoglutarate = (S)-3-methyl-2-oxopentanoate + L-glutamate [RHEA:24801]
  L-valine + 2-oxoglutarate = 3-methyl-2-oxobutanoate + L-glutamate [RHEA:24813]
  L-leucine + 2-oxoglutarate = 4-methyl-2-oxopentanoate + L-glutamate [RHEA:18321]
